Glycolate biosynthesis in Thiolapillus brandeum

Class: Organic acid metabolism. Proteins placed by automatic annotation (unreviewed entries).

Sub-pathway: glycolate from 2-phosphoglycolate
Step 1 of 1: phosphoglycolate phosphatase (EC 3.1.3.18). Genes: TBH_C0052 (A0A7U6GG52)
  2-phosphoglycolate + H2O = glycolate + phosphate [RHEA:14369]
